Sulfate assimilation in Elaeophora elaphi

Class: Sulfur metabolism. Proteins placed by automatic annotation (unreviewed entries).

Member: sulfate adenylyltransferase (EC 2.7.7.4). Genes: A0A0R3RVY2
  sulfate + ATP + H(+) = adenosine 5'-phosphosulfate + diphosphate [RHEA:18133]
